Pathway: Nucleotide excision repair - Paremcibacter congregatus
KEGG pathway ecog03420
Organism: Paremcibacter congregatus (Prokaryotes > Bacteria > Alphaproteobacteria > Paremcibacter)
The steps and any description are KEGG's general ones. This genome's genes are matched to them by orthology.
Class: Genetic Information Processing > Replication and repair

Genes:
- mfd (FIV45_09735): transcription-repair coupling factor [K03723; EC 5.6.2.4]
- uvrA (FIV45_07760): excinuclease ABC subunit UvrA [K03701]
- uvrB (FIV45_13085): excinuclease ABC subunit UvrB [K03702]
- uvrC (FIV45_09330): excinuclease ABC subunit UvrC [K03703]
- FIV45_01545: hypothetical protein [K03657; EC 5.6.2.4]
- polA (FIV45_00135): DNA polymerase I [K02335; EC 2.7.7.7]
- ligA (FIV45_01480): NAD-dependent DNA ligase LigA [K01972; EC 6.5.1.2]
